EMBL GEMs Hyphomicrobium sulfonivorans WDL6: Fructose and mannose metabolism
Organism: Hyphomicrobium sulfonivorans WDL6
3 reactions and 2 genes.
The model file names no subsystems; reactions are grouped by the subsystem or pathway that their identifiers have in BiGG, VMH, KEGG or MetaCyc, so a group may be only a fragment of its pathway.

1. D Fructose 1 phosphate D glyceraldehyde 3 phosphate lyase (FBA2), EC 4.1.2.13
   D-Fructose 1-phosphate <-> Dihydroxyacetone phosphate + D-Glyceraldehyde  (cytosol)

2. Mannose 1 phosphate guanylyltransferase (MAN1PT), EC 2.7.7.13
   GTP + H+ + D-Mannose 1-phosphate -> GDP-D-mannose + Diphosphate  (cytosol)
   Genes: WP_068460131.1

3. D sorbitol dehydrogenase  D fructose producing (SBTD_D2), EC 1.1.1.15
   Nicotinamide adenine dinucleotide + D-Sorbitol -> D-Fructose + H+ + Nicotinamide adenine dinucleotide - reduced  (cytosol)
   Genes: WP_068462015.1

Genes: WP_068460131.1, WP_068462015.1